Organism: Allochromatium vinosum DSM 180. Proteins placed by automatic annotation (unreviewed entries).

Sub-pathway: prephenate from chorismate
Step 1 of 1: chorismate mutase (EC 5.4.99.5); prephenate dehydratase (EC 4.2.1.51). Genes: Alvin_2084 (D3RV74)
  chorismate = prephenate [RHEA:13897]
  prephenate + H(+) = 3-phenylpyruvate + CO2 + H2O [RHEA:21648]

Pathway: prephenate biosynthesis (metabolic intermediate biosynthesis) in Allochromatium vinosum DSM 180.
